A KEGG organism pathway
Organism: Vanessa cardui (painted lady) (Eukaryotes > Animals > Insects > Lepidoptera)
Derived from the reference map by orthology, which does not show that the pathway is active here.

Interactions and regulation (reference wiring, genes placed by orthology)
- Acetylcholine activates mAChR-A/mAChR-B/mAChR-C.
- Dopamine activates Dopr1 group (Dopr1, Dopr2, 124535753 [DRD2], 124535950 [DRD2]).
- Calcitonin activates Dh31-R.
- N-Acetylaspartylglutamate activates Nmdar1/Nmdar2/124530697 [GRIN3A].
- 4-Aminobutanoate activates rdl1 group (rdl1, Lcch3, LOC124544525, LOC124543360).
- Acetylcholine activates nAChRa9.
- Serotonin activates Ser-4 group (Ser-4, LOC124534263, LOC124539341, LOC124539924, 5-HT2A, 5-HT2B, 124539748 [HTR7]).
- L-Glutamate activates Nmdar1 group (Nmdar1, Nmdar2, LOC124543049, LOC124543384, 124530697 [GRIN3A]).
- L-Aspartate activates Nmdar1 group.
- L-Cysteate activates Nmdar1 group.
- L-Homocysteic acid activates Nmdar1 group.
- Gpa2/GPB5 activates Lgr1.
- Melatonin activates Mtnr.
- Glycine activates pHCl-1.
- beta-Alanine activates pHCl-1.
- Taurine activates pHCl-1.
- Bombesin activates NGR-A14.
- Porphyrin activates 124539717 [TSPO]/124539807 [TSPO].
- Adenosine activates AdoR.
- 4-Aminobutanoate activates GABA-B-R1/GABA-B-R2.
- Progesterone activates Pgrmc2/124544323 [PGRMC1_2].
- Progesterone activates Pgrmc2/124544323 [PGRMC1_2].

Genes
- mAChR-A (124543788): muscarinic acetylcholine receptor DM1 [K04131]
- mAChR-B (124532495): muscarinic acetylcholine receptor M2 isoform X1 [K04131]
- mAChR-C (124536061): 5-hydroxytryptamine receptor 1A [K04134]
- Dopr1 (124539831): dopamine receptor 1-like [K04144]
- 124535753: dopamine D2-like receptor [K04145]
- 124535950: dopamine D2-like receptor [K04145]
- Dopr2 (124539096): dopamine receptor 2-like [K04148]
- Ser-4 (124533650): 5-hydroxytryptamine receptor [K04153]
- LOC124534263 (124534263): 5-hydroxytryptamine receptor [K04153]
- LOC124539341 (124539341): octopamine receptor-like [K04153]
- LOC124539924 (124539924): octopamine receptor beta-3R-like [K04153]
- 5-HT2A (124537968): 5-hydroxytryptamine receptor 2B [K04157]
- 5-HT2B (124540206): 5-hydroxytryptamine receptor 2A isoform X1 [K04157]
- 124539748: 5-hydroxytryptamine receptor 1-like [K04163]
- NGR-A14 (124537095): neuropeptide CCHamide-2 receptor-like isoform X1 [K04170]
- NGR-A27 (124537838): neuropeptides capa receptor [K05052]
- 124537997: neuropeptides capa receptor-like [K05052]
- Dhr-1 (124531986): pyrokinin-1 receptor-like isoform X1 [K05052]
- Pbanr (124532168): pyrokinin-1 receptor-like isoform X1 [K05052]
- NGR-A2 (124531874): neuromedin-U receptor 2-like [K05053]
- 124532031: neuromedin-U receptor 2-like [K05053]
- NGR-A35 (124530577): QRFP-like peptide receptor isoform X1 [K08375]
- NGR-A12 (124530708): neuropeptide FF receptor 2-like [K08375]
- BomSIFR (124535235): neuropeptide SIFamide receptor-like [K08375]
- NGR-A26 (124530314): cardioacceleratory peptide receptor-like [K08376]
- NGR-A30 (124530501): cardioacceleratory peptide receptor-like [K08376]
- NPF2 (124541164): pro-neuropeptide Y-like [K05233]
- NGR-A16 (124540201): orexin/Hypocretin receptor type 1-like [K04239]
- NGR-A5 (124540319): orexin/Hypocretin receptor type 1-like [K04239]
- NGR-A32 (124532416): tachykinin-like peptides receptor 86C [K04224]
- NGR-A24 (124532546): tachykinin-like peptides receptor 99D isoform X1 [K04224]
- NGR-A33 (124535341): tachykinin-like peptides receptor 86C [K04224]
- LOC124529644 (124529644): trypsin, alkaline A-like [K01312; EC 3.4.21.4]
- LOC124544014 (124544014): trypsin, alkaline C-like [K01312; EC 3.4.21.4]
- LOC124544083 (124544083): trypsin, alkaline C-like [K01312; EC 3.4.21.4]
- 124544169: trypsin, alkaline C-like [K01312; EC 3.4.21.4]
- LOC124544256 (124544256): trypsin, alkaline C-like [K01312; EC 3.4.21.4]
- LOC124544293 (124544293): trypsin-7-like [K01312; EC 3.4.21.4]
- LOC124529715 (124529715): trypsin, alkaline C-like [K01312; EC 3.4.21.4]
- LOC124544446 (124544446): trypsin-3-like [K01312; EC 3.4.21.4]
- LOC124544449 (124544449): trypsin-like [K01312; EC 3.4.21.4]
- LOC124530727 (124530727): trypsin, alkaline B-like [K01312; EC 3.4.21.4]
- LOC124530970 (124530970): chymotrypsin-1-like [K01312; EC 3.4.21.4]
- 124531748: trypsin, alkaline C-like [K01312; EC 3.4.21.4]
- LOC124531785 (124531785): trypsin, alkaline A-like [K01312; EC 3.4.21.4]
- LOC124531786 (124531786): trypsin CFT-1-like [K01312; EC 3.4.21.4]
- LOC124531872 (124531872): trypsin CFT-1-like [K01312; EC 3.4.21.4]
- LOC124531877 (124531877): trypsin CFT-1-like [K01312; EC 3.4.21.4]
- LOC124532083 (124532083): trypsin, alkaline C-like [K01312; EC 3.4.21.4]
- 124533048: trypsin, alkaline C-like [K01312; EC 3.4.21.4]
- LOC124533050 (124533050): trypsin, alkaline C-like [K01312; EC 3.4.21.4]
- 124533068: trypsin, alkaline C-like [K01312; EC 3.4.21.4]
- LOC124533078 (124533078): trypsin, alkaline C-like [K01312; EC 3.4.21.4]
- LOC124533102 (124533102): trypsin, alkaline A-like [K01312; EC 3.4.21.4]
- 124533148: trypsin, alkaline C-like [K01312; EC 3.4.21.4]
- LOC124538799 (124538799): trypsin, alkaline C-like [K01312; EC 3.4.21.4]
- LOC124538815 (124538815): trypsin, alkaline C-like [K01312; EC 3.4.21.4]
- LOC124538841 (124538841): trypsin, alkaline B-like [K01312; EC 3.4.21.4]
- LOC124538900 (124538900): achelase-1-like [K01312; EC 3.4.21.4]
- LOC124538964 (124538964): trypsin alpha-like [K01312; EC 3.4.21.4]
- LOC124538965 (124538965): trypsin, alkaline A-like [K01312; EC 3.4.21.4]
- LOC124538966 (124538966): trypsin, alkaline A-like [K01312; EC 3.4.21.4]
- 124539114: trypsin delta-like [K01312; EC 3.4.21.4]
- LOC124539115 (124539115): trypsin, alkaline A-like [K01312; EC 3.4.21.4]
- LOC124540252 (124540252): trypsin-like isoform X1 [K01312; EC 3.4.21.4]
- LOC124540256 (124540256): trypsin 3A1-like [K01312; EC 3.4.21.4]
- LOC124540383 (124540383): trypsin-5-like [K01312; EC 3.4.21.4]
- LOC124540483 (124540483): trypsin CFT-1-like [K01312; EC 3.4.21.4]
- Gpa2 (124532038): thyrostimulin alpha-2 subunit [K25483]
- GPB5 (124532035): glycoprotein hormone beta-5 [K25484]
- Lgr1 (124534377): lutropin-choriogonadotropic hormone receptor-like [K04249]
- AdoR (124533739): adenosine receptor A3 [K04266]
- AkhR (124537274): adipokinetic hormone/corazonin-related peptide receptor variant I isoform X1 [K04280]
- NGR-A21 (124534826): gonadotropin-releasing hormone receptor [K04280]
- NGR-A29 (124534925): adipokinetic hormone/corazonin-related peptide receptor variant I-like [K04280]
- NGR-A28 (124534937): adipokinetic hormone/corazonin-related peptide receptor variant I-like [K04280]
- Mtnr (124543344): melatonin receptor type 1A-like isoform X1 [K04285]
- Dh31-R (124534344): calcitonin gene-related peptide type 1 receptor [K04577]
- Dh44-R2 (124537556): diuretic hormone receptor [K04578]
- GABA-B-R1 (124538931): gamma-aminobutyric acid type B receptor subunit 1 [K04615]
- GABA-B-R2 (124540386): gamma-aminobutyric acid type B receptor subunit 2 [K04615]
- Nmdar1 (124538844): glutamate [NMDA] receptor subunit 1 [K05208]
- Nmdar2 (124536504): glutamate receptor ionotropic, NMDA 2B [K05210]
- 124530697: glutamate receptor ionotropic, NMDA 3A-like isoform X1 [K05213]
- LOC124544525 (124544525): gamma-aminobutyric acid receptor alpha-like [K05175]
- rdl1 (124543128): gamma-aminobutyric acid receptor subunit beta [K05181]
- LOC124543360 (124543360): gamma-aminobutyric acid receptor subunit beta-like [K05181]
- Lcch3 (124544530): gamma-aminobutyric acid receptor subunit beta-like isoform X1 [K05181]
- nAChRa9 (124542438): neuronal acetylcholine receptor subunit beta-3-like [K04811]
- LOC124543049 (124543049): glutamate receptor 1-like [K05199]
- LOC124543384 (124543384): glutamate receptor 1-like [K05199]
- pHCl-1 (124532199): glutamate-gated chloride channel isoform X1 [K05195]
- 124539717: translocator protein-like [K05770]
- 124539807: translocator protein-like isoform X1 [K05770]
- Pgrmc2 (124544192): membrane-associated progesterone receptor component 1 [K17278]
- 124544323: membrane-associated progesterone receptor component 1-like [K17278]

The pathway described above: Neuroactive ligand-receptor interaction - Vanessa cardui (painted lady)
KEGG pathway vcd04080
Class: Environmental Information Processing > Signaling molecules and interaction
